Target: A6HW92
Organism: Rattus norvegicus (translated from human by orthology)
Identifier: A6HW92

Regulation collected from pathway and interaction resources:
- Myc (Myc proto-oncogene protein) activates A6HW92 [SPIKE; PMID 17093053]
- A0A0G2JSI8 regulates transcription of A6HW92 [HTRIdb; PMID 20610535]
- Trim28 (Transcription intermediary factor 1-beta) regulates transcription of A6HW92 [PAZAR; PMID 17542650]